Gluconeogenesis in Streptomyces tubercidicus

Class: Carbohydrate biosynthesis. Proteins placed by automatic annotation (unreviewed entries).

Member: phosphoenolpyruvate carboxykinase (GTP) (EC 4.1.1.32). Genes: pckG (Stube_22490, A0A640UU21)
  oxaloacetate + GTP = phosphoenolpyruvate + GDP + CO2 [RHEA:10388]
Member: fructose-bisphosphatase (EC 3.1.3.11). Genes: Stube_21750 (A0A640UQ28)
  beta-D-fructose 1,6-bisphosphate + H2O = beta-D-fructose 6-phosphate + phosphate [RHEA:11064]
Member: glucose-6-phosphate isomerase (EC 5.3.1.9). Genes: pgi2 (Stube_52930, A0A640UZG5)
  alpha-D-glucose 6-phosphate = beta-D-fructose 6-phosphate [RHEA:11816]
Member: triose-phosphate isomerase (EC 5.3.1.1). Genes: tpiA (Stube_52890, A0A640V368)
  D-glyceraldehyde 3-phosphate = dihydroxyacetone phosphate [RHEA:18585]
Member: pyruvate carboxylase (EC 6.4.1.1). Genes: Stube_03660 (A0A640UI07)
  hydrogencarbonate + pyruvate + ATP = oxaloacetate + ADP + phosphate + H(+) [RHEA:20844]
